Citrate cycle (TCA cycle) - Thermodesulfobium acidiphilum
KEGG pathway taci00020
Organism: Thermodesulfobium acidiphilum (Prokaryotes > Bacteria > Thermodesulfobiota > Thermodesulfobium)
Derived from the reference map by orthology, which does not show that the pathway is active here.
Only part of this genome's gene assignments is listed here.
Class: Metabolism > Carbohydrate metabolism

Citrate cycle (TCA cycle, Krebs cycle) (module M00009, partly present):
1. Acetyl-CoA + Oxaloacetate <=> Citrate. Reaction R00351.
2. Citrate <=> Isocitrate. Reaction R01325 then R01900 or R01324.
3. Isocitrate => 2-Oxoglutarate. Isocitrate + NADP+ <=> Oxalosuccinate + NADPH + H+ (R01899, EC 1.1.1.42). Catalysed by isocitrate dehydrogenase: TDSAC_0759. Then: Oxalosuccinate <=> 2-Oxoglutarate + CO2 (R00268, EC 1.1.1.42). Catalysed by isocitrate dehydrogenase: TDSAC_0759. Alternatively: Isocitrate + NADP+ <=> 2-Oxoglutarate + CO2 + NADPH + H+ (R00267, EC 1.1.1.42). Catalysed by isocitrate dehydrogenase: TDSAC_0759.
4. 2-Oxoglutarate + Enzyme N6-(lipoyl)lysine => [Dihydrolipoyllysine-residue succinyltransferase] S-succinyldihydrolipoyllysine. Reaction R00621 then R03316 or R01700.
5. [Dihydrolipoyllysine-residue succinyltransferase] S-succinyldihydrolipoyllysine <=> Succinyl-CoA + Enzyme N6-(dihydrolipoyl)lysine. Reaction R02570.
6. Enzyme N6-(dihydrolipoyl)lysine <=> Enzyme N6-(lipoyl)lysine. Enzyme N6-(dihydrolipoyl)lysine + NAD+ <=> Enzyme N6-(lipoyl)lysine + NADH + H+ (R07618, EC 1.8.1.4). Catalysed by dihydrolipoyl dehydrogenase: TDSAC_1121.
- Alternative to steps 4-5: 2-Oxoglutarate <=> Succinyl-CoA. 2 Reduced ferredoxin + Succinyl-CoA + CO2 + 2 H+ <=> 2 Oxidized ferredoxin + 2-Oxoglutarate + CoA (R01197, EC 1.2.7.11, 1.2.7.3). Catalysed by 2-oxoglutarate/2-oxoacid ferredoxin oxidoreductase subunit alpha: TDSAC_0340, TDSAC_0766, TDSAC_0965; 2-oxoglutarate/2-oxoacid ferredoxin oxidoreductase subunit beta: TDSAC_0341, TDSAC_0767, TDSAC_0964; 2-oxoglutarate ferredoxin oxidoreductase subunit delta: TDSAC_0339, TDSAC_0765; 2-oxoglutarate ferredoxin oxidoreductase subunit gamma: TDSAC_0342, TDSAC_0768.
7. Succinyl-CoA <=> Succinate. ATP + Succinate + CoA <=> ADP + Orthophosphate + Succinyl-CoA (R00405, EC 6.2.1.5). Catalysed by succinyl-CoA synthetase alpha subunit: TDSAC_0770; succinyl-CoA synthetase beta subunit: TDSAC_0769.
8. Succinate <=> Fumarate. Quinone + Succinate <=> Hydroquinone + Fumarate (R02164, EC 1.3.5.1). Catalysed by succinate dehydrogenase flavoprotein subunit: TDSAC_0180; succinate dehydrogenase iron-sulfur subunit: TDSAC_0181; succinate dehydrogenase cytochrome b subunit: TDSAC_0178.
9. Fumarate <=> (S)-Malate. (S)-Malate <=> Fumarate + H2O (R01082, EC 4.2.1.2). Catalysed by fumarate hydratase subunit alpha: TDSAC_0183; fumarate hydratase subunit beta: TDSAC_1577.
10. (S)-Malate => Oxaloacetate. Reaction R00342 or R00361.

Further reactions:
- Pyruvate <=> Acetyl-CoA. 2 Reduced ferredoxin + Acetyl-CoA + CO2 + 2 H+ <=> 2 Oxidized ferredoxin + Pyruvate + CoA (R01196, EC 1.2.7.1, 1.2.7.11). Catalysed by pyruvate ferredoxin oxidoreductase alpha subunit: TDSAC_0471; pyruvate ferredoxin oxidoreductase beta subunit: TDSAC_0472; pyruvate ferredoxin oxidoreductase delta subunit: TDSAC_0470; pyruvate ferredoxin oxidoreductase gamma subunit: TDSAC_0469; 2-oxoglutarate/2-oxoacid ferredoxin oxidoreductase subunit alpha: TDSAC_0340, TDSAC_0766, TDSAC_0965; 2-oxoglutarate/2-oxoacid ferredoxin oxidoreductase subunit beta: TDSAC_0341, TDSAC_0767, TDSAC_0964.
- Oxaloacetate => Phosphoenolpyruvate. ATP + Oxaloacetate <=> ADP + Phosphoenolpyruvate + CO2 (R00341, EC 4.1.1.49). Catalysed by phosphoenolpyruvate carboxykinase (ATP): TDSAC_0453.
- Pyruvate => Oxaloacetate. ATP + Pyruvate + HCO3- <=> ADP + Orthophosphate + Oxaloacetate (R00344, EC 6.4.1.1). Catalysed by pyruvate carboxylase: TDSAC_1556.

Modules complete in this genome:
- Gluconeogenesis, oxaloacetate => fructose-6P (M00003)
- Pyruvate oxidation, pyruvate => acetyl-CoA (M00307)
